Organism: Triticum turgidum
Source: MapMan bin assignment (PLAZA 5.0)

Genes assigned to this bin (2):
- TRITD5Av1G162530
- TRITD5Bv1G154520

MapMan bin: RNA biosynthesis > RNA polymerase II-dependent transcription > transcription termination > helicase (SEN1)
Identifier: 15.3.6.1
Parent bin: RNA biosynthesis > RNA polymerase II-dependent transcription > transcription termination
